A KEGG organism pathway
Organism: Kitasatospora setae (Prokaryotes > Bacteria > Actinomycetota > Kitasatospora)
The steps and any description are KEGG's general ones. This genome's genes are matched to them by orthology.

Reactions:
Pretetramid => 6-Methylpretetramide. S-Adenosyl-L-methionine + Pretetramid <=> S-Adenosyl-L-homocysteine + 6-Methylpretetramide (R09189, EC 2.1.1.-). Catalysed by C-methyltransferase: KSE_72520.
UWM6 <=> Rabelomycin (R09341). Catalysed by bifunctional hydroxylase/dehydrase: KSE_44640.
2,3-Dehydro-UWM6 <=> Dehydrorabelomycin (R09343). Catalysed by bifunctional hydroxylase/dehydrase: KSE_44640.

The pathway described above: Biosynthesis of type II polyketide products - Kitasatospora setae
KEGG pathway ksk01057
Class: Metabolism > Metabolism of terpenoids and polyketides
